Organism: Lotus japonicus
Source: MapMan bin assignment (PLAZA 5.0)

Genes assigned to this bin (2):
- Lj4g0008043
- Lj5g0008246

MapMan bin: RNA processing > pre-mRNA splicing > spliceosome-associated non-snRNP MOS4-associated complex (MAC) > associated components > component Bud31
Identifier: 16.2.5.2.9
Parent bin: RNA processing > pre-mRNA splicing > spliceosome-associated non-snRNP MOS4-associated complex (MAC) > associated components
